MapMan bin: Solute transport > carrier-mediated transport > MFS superfamily > SP family > monosaccharide transporter (ERD6)
Species: Oryza sativa ssp. japonica
Database: MapMan bin assignment (PLAZA 5.0)
Identifier: 24.2.2.1.5
Parent bin: Solute transport > carrier-mediated transport > MFS superfamily > SP family

Genes assigned to this bin (5):
LOC4332900, LOC4332901, LOC4339644, LOC4339710, LOC9266436
